Methylglyoxal degradation in Rhodovastum atsumiense

Class: Secondary metabolite metabolism. Proteins placed by automatic annotation (unreviewed entries).

Sub-pathway: (R)-lactate from methylglyoxal
Step 1 of 2: lactoylglutathione lyase (EC 4.4.1.5). Genes: gloA (F1189_02950, A0A5M6J0P0)
  (R)-S-lactoylglutathione = methylglyoxal + glutathione [RHEA:19069]
Step 2 of 2: hydroxyacylglutathione hydrolase (EC 3.1.2.6). Genes: gloB (F1189_09435, A0A5M6IVP6)
  an S-(2-hydroxyacyl)glutathione + H2O = a 2-hydroxy carboxylate + glutathione + H(+) [RHEA:21864]
